A KEGG organism pathway
Organism: Profundibacter amoris (Prokaryotes > Bacteria > Alphaproteobacteria > Profundibacter)
Derived from the reference map by orthology, which does not show that the pathway is active here.
Only part of this genome's gene assignments is listed here.

Reactions:
  4-Amino-5-hydroxymethyl-2-methylpyrimidine diphosphate + 2-(2-Carboxy-4-methylthiazol-5-yl)ethyl phosphate => Thiamin monophosphate. 4-Amino-5-hydroxymethyl-2-methylpyrimidine diphosphate + 2-(2-Carboxy-4-methylthiazol-5-yl)ethyl phosphate <=> Thiamin monophosphate + Diphosphate + CO2 (R10712, EC 2.5.1.3). Catalysed by thiamine-phosphate pyrophosphorylase: BAR1_08400.
  Glycine => Iminoglycine. Glycine + Oxygen <=> Iminoglycine + Hydrogen peroxide (R07463, EC 1.4.3.19). Catalysed by glycine oxidase: BAR1_15755.
  Thiamine => Thiamin diphosphate. ATP + Thiamine <=> AMP + Thiamin diphosphate (R00619, EC 2.7.6.2). Catalysed by thiamine pyrophosphokinase: BAR1_03860.
  4-Amino-5-hydroxymethyl-2-methylpyrimidine diphosphate + 4-Methyl-5-(2-phosphooxyethyl)thiazole => Thiamin monophosphate. 4-Amino-5-hydroxymethyl-2-methylpyrimidine diphosphate + 4-Methyl-5-(2-phosphooxyethyl)thiazole <=> Diphosphate + Thiamin monophosphate (R03223, EC 2.5.1.3). Catalysed by thiamine-phosphate pyrophosphorylase: BAR1_08400.
  Thiamin diphosphate => Thiamin triphosphate. Thiamin diphosphate + ADP <=> Thiamin triphosphate + AMP (R11319, EC 2.7.4.3). Catalysed by adenylate kinase: BAR1_00675.
  D-Glyceraldehyde 3-phosphate + Pyruvate => 1-Deoxy-D-xylulose 5-phosphate. Pyruvate + D-Glyceraldehyde 3-phosphate <=> 1-Deoxy-D-xylulose 5-phosphate + CO2 (R05636, EC 2.2.1.7). Catalysed by 1-deoxy-D-xylulose-5-phosphate synthase: dxs (BAR1_02830).
  [Enzyme]-cysteine + L-Cysteine => [Enzyme]-S-sulfanylcysteine. [Enzyme]-cysteine + L-Cysteine <=> [Enzyme]-S-sulfanylcysteine + L-Alanine (R07460, EC 2.8.1.7). Catalysed by cysteine desulfurase: BAR1_09270.

Name of this pathway: Thiamine metabolism - Profundibacter amoris
KEGG pathway pamo00730
Class: Metabolism > Metabolism of cofactors and vitamins
